L-tryptophan biosynthesis in Planotetraspora thailandica

Class: Amino-acid biosynthesis. Proteins placed by automatic annotation (unreviewed entries).

Sub-pathway: L-tryptophan from chorismate
Step 1 of 5: anthranilate synthase (EC 4.1.3.27). Genes: Pth03_64250 (A0A8J4DCU0)
  chorismate + L-glutamine = anthranilate + pyruvate + L-glutamate + H(+) [RHEA:21732]
Step 2 of 5: anthranilate phosphoribosyltransferase (EC 2.4.2.18). Genes: trpD1_1 (Pth03_38340, A0A8J3XWY9), trpD1_2 (Pth03_71690, A0A8J3Y112)
  N-(5-phospho-beta-D-ribosyl)anthranilate + diphosphate = 5-phospho-alpha-D-ribose 1-diphosphate + anthranilate [RHEA:11768]
Step 4 of 5: indole-3-glycerol-phosphate synthase (EC 4.1.1.48). Genes: trpC1 (Pth03_23950, A0A8J3XVS6)
  1-(2-carboxyphenylamino)-1-deoxy-D-ribulose 5-phosphate + H(+) = (1S,2R)-1-C-(indol-3-yl)glycerol 3-phosphate + CO2 + H2O [RHEA:23476]
Step 5 of 5: tryptophan synthase (EC 4.2.1.20). Genes: trpA_1 (Pth03_23970, A0A8J3UZG1), trpB (Pth03_54920, A0A8J3V486), trpA_2 (Pth03_54930, A0A8J3VAC2), trpB (Pth03_23960, A0A8J3XT61)
  (1S,2R)-1-C-(indol-3-yl)glycerol 3-phosphate + L-serine = D-glyceraldehyde 3-phosphate + L-tryptophan + H2O [RHEA:10532]
